Organism: Anthoceros agrestis
Source: MapMan bin assignment (PLAZA 5.0)

Genes assigned to this bin (2):
- AagrBONN_evm.TU.Sc2ySwM_117.3642
- AagrBONN_evm.TU.Sc2ySwM_117.2547

MapMan bin: Multi-process regulation > UPR (Unfolded Protein Response) signalling > IRE1-bZIP60 pathway > regulatory mediator (SVB)
Identifier: 27.11.1.3
Parent bin: Multi-process regulation > UPR (Unfolded Protein Response) signalling > IRE1-bZIP60 pathway
